DNA replication in Nitrosopumilus zosterae

Class: Genetic information processing. Proteins placed by automatic annotation (unreviewed entries).

Member: ribonucleoside-diphosphate reductase (EC 1.17.4.1). Genes: NZNM25_16250 (A0A2S2KT58)
  a 2'-deoxyribonucleoside 5'-diphosphate + [thioredoxin]-disulfide + H2O = a ribonucleoside 5'-diphosphate + [thioredoxin]-dithiol [RHEA:23252]
